Organism: Morus notabilis. Proteins placed by automatic annotation (unreviewed entries).

Sub-pathway: 1-deoxy-D-xylulose 5-phosphate from D-glyceraldehyde 3-phosphate and pyruvate
Step 1 of 1: 1-deoxy-D-xylulose-5-phosphate synthase (EC 2.2.1.7). Genes: L484_022865 (W9RJK4), L484_004668 (W9RJN1), L484_008477 (W9S0Y7), L484_026786 (W9SD99)
  D-glyceraldehyde 3-phosphate + pyruvate + H(+) = 1-deoxy-D-xylulose 5-phosphate + CO2 [RHEA:12605]

Pathway: 1-deoxy-D-xylulose 5-phosphate biosynthesis (metabolic intermediate biosynthesis) in Morus notabilis.
